Pinene, camphor and geraniol degradation - Brevibacillus sedimenti
KEGG pathway ased00907
Organism: Brevibacillus sedimenti (Prokaryotes > Bacteria > Bacilli > Brevibacillus)
Projected from a reference pathway through KEGG orthologs, so not all of it need apply to this organism.
Only part of this genome's gene assignments is listed here.
Class: Metabolism > Metabolism of terpenoids and polyketides

Reactions
  3-Hydroxy-3-(4-methylpent-3-en-1-yl)glutaryl-CoA => 7-Methyl-3-oxo-6-octenoyl-CoA. 3-Hydroxy-3-(4-methylpent-3-en-1-yl)glutaryl-CoA <=> 7-Methyl-3-oxo-6-octenoyl-CoA + Acetate (R08090, EC 4.1.3.4). Catalysed by hydroxymethylglutaryl-CoA lyase: IRT44_02175, IRT44_18555.
  7-Methyl-3-oxo-6-octenoyl-CoA => 5-Methylhex-4-enoyl-CoA. 7-Methyl-3-oxo-6-octenoyl-CoA + CoA <=> 5-Methylhex-4-enoyl-CoA + Acetyl-CoA (R08091, EC 2.3.1.16). Catalysed by acetyl-CoA acyltransferase: IRT44_02505.
  5-Methyl-3-oxo-4-hexenoyl-CoA => 3-Methylcrotonyl-CoA. 5-Methyl-3-oxo-4-hexenoyl-CoA + CoA <=> 3-Methylcrotonyl-CoA + Acetyl-CoA (R08095, EC 2.3.1.16). Catalysed by acetyl-CoA acyltransferase: IRT44_02505.
